Organism: Streptomyces rubellomurinus. Proteins placed by automatic annotation (unreviewed entries).

Sub-pathway: glycine from L-serine
Step 1 of 1: glycine hydroxymethyltransferase (EC 2.1.2.1). Genes: glyA (VM95_23475, A0A0F2TA39), glyA (VM95_21990, A0A0F2TAT4), glyA (VM95_11055, A0A0F2TIF4)
  (6R)-5,10-methylene-5,6,7,8-tetrahydrofolate + glycine + H2O = (6S)-5,6,7,8-tetrahydrofolate + L-serine [RHEA:15481]

Pathway: glycine biosynthesis (amino-acid biosynthesis) in Streptomyces rubellomurinus.
